Organism: Petunia axillaris
Source: MapMan bin assignment (PLAZA 5.0)

Genes assigned to this bin (5):
Peaxi162Scf00045g00203, Peaxi162Scf00045g02037, Peaxi162Scf00169g00510, Peaxi162Scf00523g00056, Peaxi162Scf01227g00007

MapMan bin: Polyamine metabolism > polyamine conjugation > polyamine N-acetyltransferase (NATA)
Identifier: 8.4.3
Parent bin: Polyamine metabolism > polyamine conjugation
